LPS core biosynthesis in Pseudooceanicola pacificus

Class: Bacterial outer membrane biogenesis. Proteins placed by automatic annotation (unreviewed entries).

Member: lipid IVA 3-deoxy-D-manno-octulosonic acid transferase (EC 2.4.99.12). Genes: GLS40_01710 (A0A844W219), GLS40_12815 (A0A844W7Z0)
  lipid IVA (E. coli) + CMP-3-deoxy-beta-D-manno-octulosonate = alpha-Kdo-(2->6)-lipid IVA (E. coli) + CMP + H(+) [RHEA:28066]
